# C5-Branched dibasic acid metabolism - Qiania dongpingensis
KEGG pathway qdo00660
Organism: Qiania dongpingensis (Prokaryotes > Bacteria > Clostridia > Qiania)
Genes are placed on KEGG's reference pathway by orthology. The organism may not use every step.
Class: Metabolism > Carbohydrate metabolism

## Isoleucine biosynthesis, pyruvate => 2-oxobutanoate (module M00535, partly present)
Step 1: Pyruvate => (R)-2-Methylmalate. Reaction R07399. No gene is listed for this step.
Step 2: (R)-2-Methylmalate <=> 2-Methylmaleate. (R)-2-Methylmalate <=> 2-Methylmaleate + H2O (R03896, EC 4.2.1.35). Catalysed by 3-isopropylmalate/(R)-2-methylmalate dehydratase large subunit: leuC (H9Q78_03920); 3-isopropylmalate/(R)-2-methylmalate dehydratase small subunit: leuD (H9Q78_03915).
Step 3: 2-Methylmaleate <=> D-erythro-3-Methylmalate. 2-Methylmaleate + H2O <=> D-erythro-3-Methylmalate (R03898, EC 4.2.1.35). Catalysed by 3-isopropylmalate/(R)-2-methylmalate dehydratase large subunit: leuC; 3-isopropylmalate/(R)-2-methylmalate dehydratase small subunit: leuD.
Step 4: D-erythro-3-Methylmalate <=> 2-Oxobutanoate. 2-Oxobutanoate + CO2 + NADH + H+ <=> D-erythro-3-Methylmalate + NAD+ (R00994, EC 1.1.1.85). Catalysed by 3-isopropylmalate dehydrogenase: leuB (H9Q78_07320).

## Further reactions
- Pyruvate => (S)-2-Acetolactate. (S)-2-Acetolactate + CO2 <=> 2 Pyruvate (R00226, EC 2.2.1.6). Catalysed by acetolactate synthase I/II/III large subunit: H9Q78_07025, ilvB (H9Q78_07310); acetolactate synthase I/III small subunit: ilvN (H9Q78_03955).
- Itaconate <=> Itaconyl-CoA. ATP + Itaconate + CoA <=> ADP + Orthophosphate + Itaconyl-CoA (R02404, EC 6.2.1.5). Catalysed by succinyl-CoA synthetase alpha subunit: sucD (H9Q78_02280); succinyl-CoA synthetase beta subunit: H9Q78_02285.
